Primary bile acid biosynthesis - Platalea leucorodia (Eurasian spoonbill)
KEGG pathway plec00120
Organism: Platalea leucorodia (Eurasian spoonbill) (Eukaryotes > Animals > Birds > Pelecaniformes)
Projected from a reference pathway through KEGG orthologs, so not all of it need apply to this organism.
Only part of this genome's gene assignments is listed here.
Class: Metabolism > Lipid metabolism

Bile acids are steroid carboxylic acids derived from cholesterol in vertebrates. The primary bile acids, cholic acid and chenodeoxycholic acid, are synthesized in the liver and conjugated with taurine or glycine before secretion via bile into the intestine. The conversion from cholesterol to cholic and chenodeoxycholic acids involves four steps: 1) the initiation of synthesis by 7alpha-hydroxylation of sterol precursors, 2) further modifications to the ring structures, 3) side-chain oxidation and shortening (cleavage) by three carbons, and 4) conjugation of the bile acid with taurine or glycine.

Reactions:
* Cholesterol => 7alpha-Hydroxycholesterol. Cholesterol + Oxygen + [Reduced NADPH---hemoprotein reductase] <=> 7alpha-Hydroxycholesterol + [Oxidized NADPH---hemoprotein reductase] + H2O (R01463, EC 1.14.14.23). Catalysed by cholesterol 7alpha-monooxygenase: CYP7A1 (309589988).
* 25-Hydroxycholesterol => Cholest-5-ene-3beta,7alpha,25-triol. 25-Hydroxycholesterol + [Reduced NADPH---hemoprotein reductase] + Oxygen <=> Cholest-5-ene-3beta,7alpha,25-triol + [Oxidized NADPH---hemoprotein reductase] + H2O (R07209, EC 1.14.14.29). Catalysed by 25/26-hydroxycholesterol 7alpha-hydroxylase: CYP7B1 (309592522).
* Cholest-5-ene-3beta,26-diol => 7alpha,27-Dihydroxycholesterol. Cholest-5-ene-3beta,26-diol + [Reduced NADPH---hemoprotein reductase] + Oxygen <=> 7alpha,27-Dihydroxycholesterol + [Oxidized NADPH---hemoprotein reductase] + H2O (R07372, EC 1.14.14.23, 1.14.14.29). Catalysed by cholesterol 7alpha-monooxygenase: CYP7A1; 25/26-hydroxycholesterol 7alpha-hydroxylase: CYP7B1.
* 3beta-Hydroxy-5-cholestenoate => 3beta,7alpha-Dihydroxy-5-cholestenoate. 3beta-Hydroxy-5-cholestenoate + Oxygen + NADPH + H+ <=> 3beta,7alpha-Dihydroxy-5-cholestenoate + NADP+ + H2O (R08727, EC 1.14.14.29). Catalysed by 25/26-hydroxycholesterol 7alpha-hydroxylase: CYP7B1.
